# Benzoate degradation - Sphaerochaeta associata
KEGG pathway sass00362
Organism: Sphaerochaeta associata (Prokaryotes > Bacteria > Spirochaetota > Sphaerochaeta)
Genes are placed on KEGG's reference pathway by orthology. The organism may not use every step.
Class: Metabolism > Xenobiotics biodegradation and metabolism

[Reactions]
- Glutaconyl-1-CoA => Crotonoyl-CoA. Glutaconyl-1-CoA <=> Crotonoyl-CoA + CO2 (R03028, EC 1.3.8.6, 7.2.4.5). Catalysed by carboxybiotin decarboxylase: MUG09_03040, MUG09_03225.
- (1E)-4-Oxobut-1-ene-1,2,4-tricarboxylate => 4-Carboxy-4-hydroxy-2-oxoadipate. 4-Carboxy-4-hydroxy-2-oxoadipate <=> (1E)-4-Oxobut-1-ene-1,2,4-tricarboxylate + H2O (R04478, EC 4.2.1.83). Catalysed by 4-oxalomesaconate hydratase: MUG09_01315.
